EMBL GEMs Thermodesulfobium narugense DSM 14796: Amino acids and related molecules
Organism: Thermodesulfobium narugense DSM 14796
5 reactions and 4 genes.
The model file names no subsystems; reactions are grouped by the subsystem or pathway that their identifiers have in BiGG, VMH, KEGG or MetaCyc, so a group may be only a fragment of its pathway.

1. Acetylornithine deacetylase (ACODA_1), EC 3.5.1.14, 3.5.1.16
   N2-Acetyl-L-ornithine + H2O -> Acetate + L Ornithine  (cytosol)

2. Ornithine carbamoyltransferase (OCBT_1), EC 2.1.3.3
   Carbamoyl phosphate + L Ornithine <-> L-Citrulline + H+ + Phosphate  (cytosol)
   Genes: WP_013756328.1

3. Ornithine transacetylase (ORNTAC_1), EC 2.3.1.35
   N2-Acetyl-L-ornithine + L-Glutamate <-> N-Acetyl-L-glutamate + L Ornithine  (cytosol)
   Genes: WP_013756536.1

4. Imidazole glycerol 3 phosphate synthase (IG3PS_1), EC 2.4.2.-, 4.1.3.-, 4.3.2.
   L-Glutamine + 5-[(5-phospho-1-deoxyribulos-1-ylamino)methylideneamino]-1-(5-phosphoribosyl)imidazole-4-carboxamide -> 5-Amino-1-(5-Phospho-D-ribosyl)imidazole-4-carboxamide + D-erythro-1-(Imidazol-4-yl)glycerol 3-phosphate + L-Glutamate + 2 H+  (cytosol)
   Genes: WP_013755501.1

5. Phosphoribosyl AMP cyclohydrolase (PRAMPC_1), EC 3.5.4.19
   H+ + H2O + 1-(5-Phosphoribosyl)-AMP -> 1-(5-Phosphoribosyl)-5-[(5-phosphoribosylamino)methylideneamino]imidazole-4-carboxamide  (cytosol)
   Genes: WP_013756679.1

Genes: WP_013755501.1, WP_013756328.1, WP_013756536.1, WP_013756679.1